XMP biosynthesis via de novo pathway in Acidilutibacter cellobiosedens

Class: Purine metabolism. Proteins placed by automatic annotation (unreviewed entries).

Sub-pathway: XMP from IMP
Step 1 of 1: IMP dehydrogenase (EC 1.1.1.205). Genes: guaB (EQM13_03895, A0A410Q9V9)
  IMP + NAD(+) + H2O = XMP + NADH + H(+) [RHEA:11708]
